# Bacterial secretion system - Couchioplanes caeruleus
KEGG pathway ccaz03070
Organism: Couchioplanes caeruleus (Prokaryotes > Bacteria > Actinomycetota > Couchioplanes)
Projected from a reference pathway through KEGG orthologs, so not all of it need apply to this organism.
Class: Environmental Information Processing > Membrane transport

Gram-negative bacteria secrete a wide range of proteins whose functions include biogenesis of organelles, such as pilli and flagella, nutrient acquisition, virulence, and efflux of drugs and other toxins. Six distinct secretion systems have been shown to mediate protein export through the inner and outer membranes of Gram-negative bacteria. These pathways are highly conserved throughout the Gram-negative bacterial species. In Gram-positive bacteria, secreted proteins are commonly translocated across the single membrane by the Sec pathway or the two-arginine (Tat) pathway.

## Genes
* secA2 (COUCH_18075): preprotein translocase subunit SecA [K03070; EC 7.4.2.8]
* secA (COUCH_33820): preprotein translocase subunit SecA [K03070; EC 7.4.2.8]
* secD (COUCH_13095): preprotein translocase subunit SecD [K03072]
* secE (COUCH_35350): preprotein translocase subunit SecE [K03073]
* secF (COUCH_13100): preprotein translocase subunit SecF [K03074]
* secG (COUCH_29090): preprotein translocase subunit SecG [K03075]
* secY (COUCH_35170): preprotein translocase subunit SecY [K03076]
* ffh (COUCH_08105): signal recognition particle subunit SRP54 [K03106; EC 3.6.5.4]
* ftsY (COUCH_08045): fused signal recognition particle receptor [K03110]
* tatA (COUCH_18420): sec-independent protein translocase protein TatA [K03116]
* tatC (COUCH_18425): sec-independent protein translocase protein TatC [K03118]
* yajC (COUCH_13090): preprotein translocase subunit YajC [K03210]
* yidC (COUCH_01020): YidC/Oxa1 family membrane protein insertase [K03217]
* yidC (COUCH_06785): YidC/Oxa1 family membrane protein insertase [K03217]
